IMP biosynthesis via de novo pathway in Glaciecola punicea ACAM 611

Class: Purine metabolism. Proteins placed by automatic annotation (unreviewed entries).

Sub-pathway: IMP from 5-formamido-1-(5-phospho-D-ribosyl)imidazole-4-carboxamide
Step 1 of 1: IMP cyclohydrolase (EC 3.5.4.10); phosphoribosylaminoimidazolecarboxamide formyltransferase (EC 2.1.2.3). Genes: purH (GPUN_1291, H5TAT8)
  IMP + H2O = 5-formamido-1-(5-phospho-D-ribosyl)imidazole-4-carboxamide [RHEA:18445]
  (6R)-10-formyltetrahydrofolate + 5-amino-1-(5-phospho-beta-D-ribosyl)imidazole-4-carboxamide = 5-formamido-1-(5-phospho-D-ribosyl)imidazole-4-carboxamide + (6S)-5,6,7,8-tetrahydrofolate [RHEA:22192]

Sub-pathway: N(1)-(5-phospho-D-ribosyl)glycinamide from 5-phospho-alpha-D-ribose 1-diphosphate
Step 1 of 2: amidophosphoribosyltransferase (EC 2.4.2.14). Genes: purF (GPUN_1149, H5TAF1)
  5-phospho-beta-D-ribosylamine + L-glutamate + diphosphate = 5-phospho-alpha-D-ribose 1-diphosphate + L-glutamine + H2O [RHEA:14905]
Step 2 of 2: phosphoribosylamine--glycine ligase (EC 6.3.4.13). Genes: purD (GPUN_1290, H5TAT7)
  5-phospho-beta-D-ribosylamine + glycine + ATP = N(1)-(5-phospho-beta-D-ribosyl)glycinamide + ADP + phosphate + H(+) [RHEA:17453]

Sub-pathway: N(2)-formyl-N(1)-(5-phospho-D-ribosyl)glycinamide from N(1)-(5-phospho-D-ribosyl)glycinamide (10-formyl THF route)
Step 1 of 1: phosphoribosylglycinamide formyltransferase 1 (EC 2.1.2.2). Genes: purN (GPUN_0941, H5T9U5)
  N(1)-(5-phospho-beta-D-ribosyl)glycinamide + (6R)-10-formyltetrahydrofolate = N(2)-formyl-N(1)-(5-phospho-beta-D-ribosyl)glycinamide + (6S)-5,6,7,8-tetrahydrofolate + H(+) [RHEA:15053]

Sub-pathway: N(2)-formyl-N(1)-(5-phospho-D-ribosyl)glycinamide from N(1)-(5-phospho-D-ribosyl)glycinamide (formate route)
Step 1 of 1: phosphoribosylglycinamide formyltransferase 2 (EC 6.3.1.21). Genes: purT (GPUN_2689, H5TFC3)
  N(1)-(5-phospho-beta-D-ribosyl)glycinamide + formate + ATP = N(2)-formyl-N(1)-(5-phospho-beta-D-ribosyl)glycinamide + ADP + phosphate + H(+) [RHEA:24829]

Sub-pathway: 5-amino-1-(5-phospho-D-ribosyl)imidazole from N(2)-formyl-N(1)-(5-phospho-D-ribosyl)glycinamide
Step 1 of 2: phosphoribosylformylglycinamidine synthase (EC 6.3.5.3). Genes: purL (GPUN_1441, H5TB88)
  N(2)-formyl-N(1)-(5-phospho-beta-D-ribosyl)glycinamide + L-glutamine + ATP + H2O = 2-formamido-N(1)-(5-O-phospho-beta-D-ribosyl)acetamidine + L-glutamate + ADP + phosphate + H(+) [RHEA:17129]
Step 2 of 2: phosphoribosylformylglycinamidine cyclo-ligase (EC 6.3.3.1). Genes: purM (GPUN_0940, H5T9U4)
  2-formamido-N(1)-(5-O-phospho-beta-D-ribosyl)acetamidine + ATP = 5-amino-1-(5-phospho-beta-D-ribosyl)imidazole + ADP + phosphate + H(+) [RHEA:23032]

Sub-pathway: 5-amino-1-(5-phospho-D-ribosyl)imidazole-4-carboxylate from 5-amino-1-(5-phospho-D-ribosyl)imidazole (N5-CAIR route)
Step 1 of 2: 5-(carboxyamino)imidazole ribonucleotide synthase (EC 6.3.4.18). Genes: purK (GPUN_2711, H5TFE5)
  5-amino-1-(5-phospho-beta-D-ribosyl)imidazole + hydrogencarbonate + ATP = 5-carboxyamino-1-(5-phospho-D-ribosyl)imidazole + ADP + phosphate + 2 H(+) [RHEA:19317]
Step 2 of 2: 5-(carboxyamino)imidazole ribonucleotide mutase (EC 5.4.99.18). Genes: purE (GPUN_2712, H5TFE6)
  5-carboxyamino-1-(5-phospho-D-ribosyl)imidazole + H(+) = 5-amino-1-(5-phospho-D-ribosyl)imidazole-4-carboxylate [RHEA:13193]

Sub-pathway: 5-amino-1-(5-phospho-D-ribosyl)imidazole-4-carboxamide from 5-amino-1-(5-phospho-D-ribosyl)imidazole-4-carboxylate
Step 1 of 2: phosphoribosylaminoimidazolesuccinocarboxamide synthase (EC 6.3.2.6). Genes: purC (GPUN_0928, H5T9T2)
  5-amino-1-(5-phospho-D-ribosyl)imidazole-4-carboxylate + L-aspartate + ATP = (2S)-2-[5-amino-1-(5-phospho-beta-D-ribosyl)imidazole-4-carboxamido]succinate + ADP + phosphate + 2 H(+) [RHEA:22628]
Step 2 of 2: adenylosuccinate lyase (EC 4.3.2.2). Genes: purB (GPUN_0623, H5T8Y6)
  N(6)-(1,2-dicarboxyethyl)-AMP = fumarate + AMP [RHEA:16853]
  (2S)-2-[5-amino-1-(5-phospho-beta-D-ribosyl)imidazole-4-carboxamido]succinate = 5-amino-1-(5-phospho-beta-D-ribosyl)imidazole-4-carboxamide + fumarate [RHEA:23920]

Sub-pathway: formate from 10-formyl-5,6,7,8-tetrahydrofolate
Step 1 of 1: formyltetrahydrofolate deformylase (EC 3.5.1.10). Genes: purU (GPUN_0025, H5T7A2)
  (6R)-10-formyltetrahydrofolate + H2O = (6S)-5,6,7,8-tetrahydrofolate + formate + H(+) [RHEA:19833]
